A KEGG organism pathway
Organism: Actinoplanes friuliensis (Prokaryotes > Bacteria > Actinomycetota > Actinoplanes)
Derived from the reference map by orthology, which does not show that the pathway is active here.

Reactions:
* (3S,6R)-6-Isopropenyl-3-methyl-2-oxo-oxepanone => (5R)-6-Hydroxy-5-isopropenyl-2-methylhexanoate. (3S,6R)-6-Isopropenyl-3-methyl-2-oxo-oxepanone + H2O <=> (5R)-6-Hydroxy-5-isopropenyl-2-methylhexanoate (R06391, EC 3.1.1.83). Catalysed by epsilon-lactone hydrolase: AFR_22850.
* (4R,7R)-4-Isopropenyl-7-methyl-2-oxo-oxepanone => (3R)-6-Hydroxy-3-isopropenyl-heptanoate. (4R,7R)-4-Isopropenyl-7-methyl-2-oxo-oxepanone + H2O <=> (3R)-6-Hydroxy-3-isopropenyl-heptanoate (R06390, EC 3.1.1.83). Catalysed by epsilon-lactone hydrolase: AFR_22850.
* Perillyl aldehyde => Perillic acid. Perillyl aldehyde + H2O + NAD+ <=> Perillic acid + NADH + H+ (R06366, EC 1.2.1.3). Catalysed by aldehyde dehydrogenase (NAD+): AFR_39505, AFR_38975.
* (3S,6S)-6-Isopropenyl-3-methyl-2-oxo-oxepanone => (5S)-6-Hydroxy-5-isopropenyl-2-methylhexanoate. (3S,6S)-6-Isopropenyl-3-methyl-2-oxo-oxepanone + H2O <=> (5S)-6-Hydroxy-5-isopropenyl-2-methylhexanoate (R06393, EC 3.1.1.83). Catalysed by epsilon-lactone hydrolase: AFR_22850.
* (4S,7R)-4-Isopropenyl-7-methyl-2-oxo-oxepanone => (3S)-6-Hydroxy-3-isopropenyl-heptanoate. (4S,7R)-4-Isopropenyl-7-methyl-2-oxo-oxepanone + H2O <=> (3S)-6-Hydroxy-3-isopropenyl-heptanoate (R06392, EC 3.1.1.83). Catalysed by epsilon-lactone hydrolase: AFR_22850.

Name of this pathway: Limonene and pinene degradation - Actinoplanes friuliensis
KEGG pathway afs00903
Class: Metabolism > Metabolism of terpenoids and polyketides
